Protein modification > phosphorylation > TKL protein kinase superfamily > protein kinase (LysM)
Daucus carota, MapMan bin assignment (PLAZA 5.0)

Identifier: 18.4.1.21
Parent bin: Protein modification > phosphorylation > TKL protein kinase superfamily

Genes assigned to this bin (14):
DCAR_026179 DCAR_022757 DCAR_011313 DCAR_010966 DCAR_007516 DCAR_026262 DCAR_007585 DCAR_002357 DCAR_006427 DCAR_028345 DCAR_010965 DCAR_013354 DCAR_022756 DCAR_026528
